Organism: Pseudomonas silesiensis. Proteins placed by automatic annotation (unreviewed entries).

Sub-pathway: N-formimidoyl-L-glutamate from L-histidine
Step 1 of 3: histidine ammonia-lyase (EC 4.3.1.3). Genes: hutH (PMA3_01295, A0A191YLV1), PMA3_01290 (A0A191YMA4)
  L-histidine = trans-urocanate + NH4(+) [RHEA:21232]
Step 2 of 3: urocanate hydratase (EC 4.2.1.49). Genes: hutU (PMA3_01265, A0A191YMA0)
  4-imidazolone-5-propanoate = trans-urocanate + H2O [RHEA:13101]
Step 3 of 3: imidazolonepropionase (EC 3.5.2.7). Genes: hutI (PMA3_01300, A0A191YM61)
  4-imidazolone-5-propanoate + H2O = N-formimidoyl-L-glutamate [RHEA:23660]

Pathway: L-histidine degradation into L-glutamate (amino-acid degradation) in Pseudomonas silesiensis.
